L-tryptophan degradation via kynurenine pathway in Microbacterium aerolatum

Class: Amino-acid degradation. Proteins placed by automatic annotation (unreviewed entries).

Sub-pathway: L-kynurenine from L-tryptophan
Step 1 of 2: tryptophan 2,3-dioxygenase (EC 1.13.11.11). Genes: kynA (MAE01_05690, A0A511ADE2)
  L-tryptophan + O2 = N-formyl-L-kynurenine [RHEA:24536]
